# Pavir.4KG050200 targets (part 8 of 15)

Organism: Panicum virgatum
Source: PlantRegMap

Genes with the motif in their promoter, continued:
Pavir.5KG693900, Pavir.5KG694200, Pavir.5KG694600, Pavir.5KG695100, Pavir.5KG695200, Pavir.5KG695900, Pavir.5KG696100, Pavir.5KG696200, Pavir.5KG696900, Pavir.5KG698000, Pavir.5KG699200, Pavir.5KG699300, Pavir.5KG699600, Pavir.5KG699800, Pavir.5KG701500, Pavir.5KG701800, Pavir.5KG701900, Pavir.5KG702000, Pavir.5KG702100, Pavir.5KG702200, Pavir.5KG702500, Pavir.5KG702800, Pavir.5KG702900, Pavir.5KG703000, Pavir.5KG703200,
Pavir.5KG703400, Pavir.5KG705100, Pavir.5KG705200, Pavir.5KG705300, Pavir.5KG706000, Pavir.5KG706200, Pavir.5KG706500, Pavir.5KG706900, Pavir.5KG707700, Pavir.5KG708500, Pavir.5KG708600, Pavir.5KG709600, Pavir.5KG709700, Pavir.5KG709900, Pavir.5KG710200, Pavir.5KG710300, Pavir.5KG710400, Pavir.5KG710500, Pavir.5KG710700, Pavir.5KG711200, Pavir.5KG711400, Pavir.5KG711800, Pavir.5KG712200, Pavir.5KG713200, Pavir.5KG713300,
Pavir.5KG713800, Pavir.5KG714300, Pavir.5KG714500, Pavir.5KG714800, Pavir.5KG714900, Pavir.5KG715000, Pavir.5KG715100, Pavir.5KG715300, Pavir.5KG716100, Pavir.5KG716500, Pavir.5KG717300, Pavir.5KG718200, Pavir.5KG718500, Pavir.5KG718600, Pavir.5KG718700, Pavir.5KG718800, Pavir.5KG719100, Pavir.5KG721600, Pavir.5KG721800, Pavir.5KG722300, Pavir.5KG722400, Pavir.5KG722600, Pavir.5KG722700, Pavir.5KG723100, Pavir.5KG723200,
Pavir.5KG723400, Pavir.5KG723700, Pavir.5KG723800, Pavir.5KG723900, Pavir.5KG724200, Pavir.5KG724500, Pavir.5KG724700, Pavir.5KG725000, Pavir.5KG725100, Pavir.5KG725400, Pavir.5KG725900, Pavir.5KG728100, Pavir.5KG728300, Pavir.5KG728500, Pavir.5KG728900, Pavir.5KG729200, Pavir.5KG729300, Pavir.5KG729400, Pavir.5KG730100, Pavir.5KG730800, Pavir.5KG731000, Pavir.5KG731300, Pavir.5KG731500, Pavir.5KG731600, Pavir.5KG731700,
Pavir.5KG732000, Pavir.5KG732300, Pavir.5KG732500, Pavir.5KG732700, Pavir.5KG732900, Pavir.5KG734500, Pavir.5KG734600, Pavir.5KG735000, Pavir.5KG735300, Pavir.5KG735600, Pavir.5KG735900, Pavir.5KG736300, Pavir.5KG737100, Pavir.5KG737500, Pavir.5KG739300, Pavir.5KG739800, Pavir.5KG740000, Pavir.5KG740500, Pavir.5KG741200, Pavir.5KG741500, Pavir.5KG741600, Pavir.5KG741900, Pavir.5KG742800, Pavir.5KG743000, Pavir.5KG743500,
Pavir.5KG744300, Pavir.5KG745200, Pavir.5KG745500, Pavir.5KG745800, Pavir.5KG746200, Pavir.5KG746300, Pavir.5KG746400, Pavir.5KG746900, Pavir.5KG747800, Pavir.5KG748700, Pavir.5KG749800, Pavir.5KG750100, Pavir.5KG750300, Pavir.5KG750400, Pavir.5KG750800, Pavir.5KG751400, Pavir.5KG751900, Pavir.5KG752000, Pavir.5KG752100, Pavir.5KG753700, Pavir.5KG753800, Pavir.5KG754700, Pavir.5KG755400, Pavir.5KG756900, Pavir.5KG757800,
Pavir.5KG760200, Pavir.5KG760300, Pavir.5KG761800, Pavir.5KG762700, Pavir.5KG763000, Pavir.5KG763100, Pavir.5KG763200, Pavir.5KG763300, Pavir.5KG763400, Pavir.5KG763500, Pavir.5KG764000, Pavir.5KG764300, Pavir.5KG764500, Pavir.5KG766000, Pavir.5KG766200, Pavir.5KG767700, Pavir.5KG768100, Pavir.5KG768700, Pavir.5KG769000, Pavir.5KG769100, Pavir.5KG769200, Pavir.5KG770400, Pavir.5KG771000, Pavir.5KG771100, Pavir.5KG771800,
Pavir.5KG771900, Pavir.5KG773200, Pavir.5KG773800, Pavir.5KG774700, Pavir.5KG775200, Pavir.5KG776300, Pavir.5KG777100, Pavir.5KG777300, Pavir.5KG777500, Pavir.5KG778000, Pavir.5KG778500, Pavir.5KG779400, Pavir.5KG779600, Pavir.5KG779900, Pavir.5KG780700, Pavir.5KG780900, Pavir.5KG781100, Pavir.5KG781200, Pavir.5KG781400, Pavir.5KG781800, Pavir.5NG000200, Pavir.5NG000400, Pavir.5NG000500, Pavir.5NG001100, Pavir.5NG001700,
Pavir.5NG002000, Pavir.5NG002100, Pavir.5NG002700, Pavir.5NG002800, Pavir.5NG002900, Pavir.5NG003600, Pavir.5NG005100, Pavir.5NG005200, Pavir.5NG005500, Pavir.5NG005600, Pavir.5NG005900, Pavir.5NG006000, Pavir.5NG007600, Pavir.5NG007700, Pavir.5NG007800, Pavir.5NG008200, Pavir.5NG008700, Pavir.5NG009400, Pavir.5NG009500, Pavir.5NG010100, Pavir.5NG010700, Pavir.5NG011000, Pavir.5NG012500, Pavir.5NG012800, Pavir.5NG012900,
Pavir.5NG013000, Pavir.5NG013200, Pavir.5NG013600, Pavir.5NG013900, Pavir.5NG014000, Pavir.5NG014100, Pavir.5NG014500, Pavir.5NG015800, Pavir.5NG016000, Pavir.5NG016600, Pavir.5NG016800, Pavir.5NG017800, Pavir.5NG018400, Pavir.5NG018800, Pavir.5NG019200, Pavir.5NG019300, Pavir.5NG019400, Pavir.5NG020900, Pavir.5NG021000, Pavir.5NG021200, Pavir.5NG021400, Pavir.5NG021600, Pavir.5NG022000, Pavir.5NG022300, Pavir.5NG022400,
Pavir.5NG022800, Pavir.5NG023500, Pavir.5NG024000, Pavir.5NG024200, Pavir.5NG024500, Pavir.5NG024700, Pavir.5NG025100, Pavir.5NG025700, Pavir.5NG026800, Pavir.5NG027100, Pavir.5NG027200, Pavir.5NG027600, Pavir.5NG028000, Pavir.5NG028100, Pavir.5NG028500, Pavir.5NG028700, Pavir.5NG028800, Pavir.5NG029700, Pavir.5NG030200, Pavir.5NG030300, Pavir.5NG031600, Pavir.5NG031700, Pavir.5NG031800, Pavir.5NG032100, Pavir.5NG032200,
Pavir.5NG032300, Pavir.5NG032400, Pavir.5NG033100, Pavir.5NG033500, Pavir.5NG034100, Pavir.5NG035100, Pavir.5NG035200, Pavir.5NG035300, Pavir.5NG035400, Pavir.5NG035600, Pavir.5NG035800, Pavir.5NG036200, Pavir.5NG036300, Pavir.5NG036600, Pavir.5NG037200, Pavir.5NG037500, Pavir.5NG037900, Pavir.5NG038000, Pavir.5NG038600, Pavir.5NG038800, Pavir.5NG039100, Pavir.5NG039800, Pavir.5NG040300, Pavir.5NG040400, Pavir.5NG040700,
Pavir.5NG041200, Pavir.5NG041500, Pavir.5NG042000, Pavir.5NG042700, Pavir.5NG042800, Pavir.5NG042900, Pavir.5NG043700, Pavir.5NG043900, Pavir.5NG044000, Pavir.5NG044100, Pavir.5NG044400, Pavir.5NG044800, Pavir.5NG045400, Pavir.5NG045900, Pavir.5NG046200, Pavir.5NG046300, Pavir.5NG046400, Pavir.5NG047100, Pavir.5NG047300, Pavir.5NG048400, Pavir.5NG048700, Pavir.5NG048800, Pavir.5NG049300, Pavir.5NG049600, Pavir.5NG050100,
Pavir.5NG050800, Pavir.5NG050900, Pavir.5NG051200, Pavir.5NG051500, Pavir.5NG051600, Pavir.5NG051800, Pavir.5NG052400, Pavir.5NG052700, Pavir.5NG052900, Pavir.5NG053500, Pavir.5NG053900, Pavir.5NG054300, Pavir.5NG055100, Pavir.5NG055200, Pavir.5NG055600, Pavir.5NG056000, Pavir.5NG056400, Pavir.5NG056900, Pavir.5NG057300, Pavir.5NG057600, Pavir.5NG060300, Pavir.5NG060400, Pavir.5NG060500, Pavir.5NG060800, Pavir.5NG061200,
Pavir.5NG061500, Pavir.5NG061600, Pavir.5NG062300, Pavir.5NG062600, Pavir.5NG062700, Pavir.5NG063000, Pavir.5NG063400, Pavir.5NG063800, Pavir.5NG064900, Pavir.5NG065100, Pavir.5NG065400, Pavir.5NG066000, Pavir.5NG066700, Pavir.5NG066900, Pavir.5NG067400, Pavir.5NG067500, Pavir.5NG067700, Pavir.5NG067900, Pavir.5NG068400, Pavir.5NG069100, Pavir.5NG069200, Pavir.5NG069500, Pavir.5NG069900, Pavir.5NG070100, Pavir.5NG070400,
Pavir.5NG070600, Pavir.5NG071200, Pavir.5NG071300, Pavir.5NG071600, Pavir.5NG071700, Pavir.5NG072300, Pavir.5NG072500, Pavir.5NG073400, Pavir.5NG073500, Pavir.5NG073900, Pavir.5NG074000, Pavir.5NG074500, Pavir.5NG074700, Pavir.5NG075500, Pavir.5NG076200, Pavir.5NG077100, Pavir.5NG077300, Pavir.5NG077700, Pavir.5NG077900, Pavir.5NG078200, Pavir.5NG078700, Pavir.5NG079300, Pavir.5NG079500, Pavir.5NG079700, Pavir.5NG079900,
Pavir.5NG080400, Pavir.5NG080700, Pavir.5NG080900, Pavir.5NG081300, Pavir.5NG082000, Pavir.5NG082400, Pavir.5NG082500, Pavir.5NG082700, Pavir.5NG082900, Pavir.5NG084200, Pavir.5NG084600, Pavir.5NG084900, Pavir.5NG085200, Pavir.5NG086200, Pavir.5NG086300, Pavir.5NG086600, Pavir.5NG086700, Pavir.5NG087300, Pavir.5NG088400, Pavir.5NG088600, Pavir.5NG088800, Pavir.5NG089600, Pavir.5NG089700, Pavir.5NG090400, Pavir.5NG091200,
Pavir.5NG091300, Pavir.5NG091500, Pavir.5NG091600, Pavir.5NG091700, Pavir.5NG092100, Pavir.5NG092400, Pavir.5NG092900, Pavir.5NG093100, Pavir.5NG093300, Pavir.5NG093400, Pavir.5NG093500, Pavir.5NG094800, Pavir.5NG094900, Pavir.5NG095000, Pavir.5NG095200, Pavir.5NG095400, Pavir.5NG095500, Pavir.5NG096000, Pavir.5NG096800, Pavir.5NG096900, Pavir.5NG098800, Pavir.5NG099300, Pavir.5NG099800, Pavir.5NG100000, Pavir.5NG100300,
Pavir.5NG101000, Pavir.5NG101200, Pavir.5NG101300, Pavir.5NG101400, Pavir.5NG101600, Pavir.5NG102000, Pavir.5NG102500, Pavir.5NG102700, Pavir.5NG103500, Pavir.5NG105200, Pavir.5NG105700, Pavir.5NG106300, Pavir.5NG106800, Pavir.5NG107000, Pavir.5NG107600, Pavir.5NG107800, Pavir.5NG108100, Pavir.5NG108700, Pavir.5NG108800, Pavir.5NG108900, Pavir.5NG109600, Pavir.5NG109700, Pavir.5NG110400, Pavir.5NG110500, Pavir.5NG110600,
Pavir.5NG110700, Pavir.5NG110800, Pavir.5NG111000, Pavir.5NG111100, Pavir.5NG111700, Pavir.5NG111800, Pavir.5NG112000, Pavir.5NG112100, Pavir.5NG112200, Pavir.5NG112300, Pavir.5NG112600, Pavir.5NG112700, Pavir.5NG113000, Pavir.5NG113600, Pavir.5NG113700, Pavir.5NG113800, Pavir.5NG114500, Pavir.5NG114600, Pavir.5NG114700, Pavir.5NG115000, Pavir.5NG115100, Pavir.5NG115300, Pavir.5NG115800, Pavir.5NG116200, Pavir.5NG116600,
Pavir.5NG116700, Pavir.5NG117000, Pavir.5NG117100, Pavir.5NG117200, Pavir.5NG118000, Pavir.5NG119300, Pavir.5NG119600, Pavir.5NG119700, Pavir.5NG120300, Pavir.5NG122100, Pavir.5NG122700, Pavir.5NG123000, Pavir.5NG123400, Pavir.5NG123500, Pavir.5NG123800, Pavir.5NG124100, Pavir.5NG124200, Pavir.5NG124500, Pavir.5NG124900, Pavir.5NG126000, Pavir.5NG126500, Pavir.5NG126800, Pavir.5NG127800, Pavir.5NG128200, Pavir.5NG129000,
Pavir.5NG129500, Pavir.5NG129700, Pavir.5NG130900, Pavir.5NG131100, Pavir.5NG132000, Pavir.5NG132100, Pavir.5NG132200, Pavir.5NG134700, Pavir.5NG135100, Pavir.5NG135400, Pavir.5NG135600, Pavir.5NG135700, Pavir.5NG135800, Pavir.5NG136800, Pavir.5NG139300, Pavir.5NG140400, Pavir.5NG140500, Pavir.5NG140600, Pavir.5NG142100, Pavir.5NG142600, Pavir.5NG143700, Pavir.5NG143800, Pavir.5NG145300, Pavir.5NG145400, Pavir.5NG145700,
Pavir.5NG145800, Pavir.5NG146100, Pavir.5NG147400, Pavir.5NG147600, Pavir.5NG147700, Pavir.5NG147800, Pavir.5NG148000, Pavir.5NG148200, Pavir.5NG148500, Pavir.5NG148600, Pavir.5NG149000, Pavir.5NG149300, Pavir.5NG149900, Pavir.5NG150300, Pavir.5NG150400, Pavir.5NG151400, Pavir.5NG151500, Pavir.5NG151600, Pavir.5NG153400, Pavir.5NG153600, Pavir.5NG153700, Pavir.5NG154100, Pavir.5NG154300, Pavir.5NG154500, Pavir.5NG154800,
Pavir.5NG154900, Pavir.5NG155300, Pavir.5NG155500, Pavir.5NG155700, Pavir.5NG155900, Pavir.5NG156000, Pavir.5NG156300, Pavir.5NG156400, Pavir.5NG156800, Pavir.5NG157000, Pavir.5NG157200, Pavir.5NG157500, Pavir.5NG159400, Pavir.5NG159500, Pavir.5NG160300, Pavir.5NG160900, Pavir.5NG161000, Pavir.5NG161700, Pavir.5NG161800, Pavir.5NG162600, Pavir.5NG164100, Pavir.5NG165100, Pavir.5NG165400, Pavir.5NG166200, Pavir.5NG166300,
Pavir.5NG166800, Pavir.5NG167400, Pavir.5NG168000, Pavir.5NG168200, Pavir.5NG168300, Pavir.5NG168600, Pavir.5NG168900, Pavir.5NG169000, Pavir.5NG169100, Pavir.5NG169500, Pavir.5NG169600, Pavir.5NG170200, Pavir.5NG171200, Pavir.5NG171300, Pavir.5NG171400, Pavir.5NG171600, Pavir.5NG171900, Pavir.5NG172300, Pavir.5NG172400, Pavir.5NG172500, Pavir.5NG173100, Pavir.5NG173200, Pavir.5NG173600, Pavir.5NG174500, Pavir.5NG175600,
Pavir.5NG176000, Pavir.5NG176100, Pavir.5NG176300, Pavir.5NG176400, Pavir.5NG176900, Pavir.5NG178000, Pavir.5NG178300, Pavir.5NG178900, Pavir.5NG179800, Pavir.5NG179900, Pavir.5NG180200, Pavir.5NG180400, Pavir.5NG180500, Pavir.5NG182200, Pavir.5NG182600, Pavir.5NG182800, Pavir.5NG182900, Pavir.5NG183200, Pavir.5NG184100, Pavir.5NG184200, Pavir.5NG184600, Pavir.5NG184700, Pavir.5NG184900, Pavir.5NG186000, Pavir.5NG186300,
Pavir.5NG187000, Pavir.5NG187100, Pavir.5NG187800, Pavir.5NG188000, Pavir.5NG188100, Pavir.5NG188400, Pavir.5NG188700, Pavir.5NG188900, Pavir.5NG190100, Pavir.5NG190800, Pavir.5NG191100, Pavir.5NG191300, Pavir.5NG191500, Pavir.5NG191600, Pavir.5NG192900, Pavir.5NG193100, Pavir.5NG193900, Pavir.5NG194100, Pavir.5NG194200, Pavir.5NG194800, Pavir.5NG194900, Pavir.5NG195100, Pavir.5NG195500, Pavir.5NG195600, Pavir.5NG195900,
Pavir.5NG196200, Pavir.5NG196500, Pavir.5NG198000, Pavir.5NG198100, Pavir.5NG198200, Pavir.5NG198800, Pavir.5NG199100, Pavir.5NG200500, Pavir.5NG200700, Pavir.5NG201000, Pavir.5NG201400, Pavir.5NG201500, Pavir.5NG202000, Pavir.5NG202200, Pavir.5NG202500, Pavir.5NG202600, Pavir.5NG202800, Pavir.5NG203100, Pavir.5NG204800, Pavir.5NG205500, Pavir.5NG205800, Pavir.5NG206000, Pavir.5NG206800, Pavir.5NG206900, Pavir.5NG207000,
Pavir.5NG207400, Pavir.5NG207600, Pavir.5NG207700, Pavir.5NG208300, Pavir.5NG208600, Pavir.5NG208900, Pavir.5NG209900, Pavir.5NG210500, Pavir.5NG210600, Pavir.5NG210800, Pavir.5NG211200, Pavir.5NG211600, Pavir.5NG212600, Pavir.5NG212900, Pavir.5NG213900, Pavir.5NG214300, Pavir.5NG214600, Pavir.5NG215000, Pavir.5NG215600, Pavir.5NG216100, Pavir.5NG217400, Pavir.5NG217700, Pavir.5NG217800, Pavir.5NG218400, Pavir.5NG220000,
Pavir.5NG220300, Pavir.5NG220400, Pavir.5NG221400, Pavir.5NG222600, Pavir.5NG222800, Pavir.5NG223500, Pavir.5NG223700, Pavir.5NG223800, Pavir.5NG225600, Pavir.5NG226000, Pavir.5NG226100, Pavir.5NG226200, Pavir.5NG226300, Pavir.5NG226400, Pavir.5NG226900, Pavir.5NG227200, Pavir.5NG228400, Pavir.5NG229000, Pavir.5NG229200, Pavir.5NG229300, Pavir.5NG229800, Pavir.5NG230200, Pavir.5NG230600, Pavir.5NG231600, Pavir.5NG232400,
Pavir.5NG232500, Pavir.5NG233100, Pavir.5NG234000, Pavir.5NG234600, Pavir.5NG235600, Pavir.5NG235900, Pavir.5NG237400, Pavir.5NG237500, Pavir.5NG238200, Pavir.5NG238300, Pavir.5NG239100, Pavir.5NG239300, Pavir.5NG239400, Pavir.5NG240200, Pavir.5NG240300, Pavir.5NG240400, Pavir.5NG240500, Pavir.5NG240900, Pavir.5NG241600, Pavir.5NG242200, Pavir.5NG242800, Pavir.5NG243000, Pavir.5NG243100, Pavir.5NG243300, Pavir.5NG243600,
Pavir.5NG244800, Pavir.5NG245100, Pavir.5NG245800, Pavir.5NG245900, Pavir.5NG246200, Pavir.5NG246300, Pavir.5NG246400, Pavir.5NG246500, Pavir.5NG247000, Pavir.5NG247400, Pavir.5NG247900, Pavir.5NG248700, Pavir.5NG248800, Pavir.5NG250300, Pavir.5NG252400, Pavir.5NG252700, Pavir.5NG252800, Pavir.5NG253900, Pavir.5NG254200, Pavir.5NG254300, Pavir.5NG254700, Pavir.5NG255100, Pavir.5NG255800, Pavir.5NG256000, Pavir.5NG256200,
Pavir.5NG256300, Pavir.5NG257000, Pavir.5NG257800, Pavir.5NG257900, Pavir.5NG258400, Pavir.5NG258900, Pavir.5NG259300, Pavir.5NG259400, Pavir.5NG261100, Pavir.5NG261200, Pavir.5NG261300, Pavir.5NG261500, Pavir.5NG261600, Pavir.5NG261700, Pavir.5NG261900, Pavir.5NG262500, Pavir.5NG263300, Pavir.5NG264200, Pavir.5NG264700, Pavir.5NG265500, Pavir.5NG266700, Pavir.5NG267500, Pavir.5NG267800, Pavir.5NG267900, Pavir.5NG268100,
Pavir.5NG268200, Pavir.5NG269100, Pavir.5NG269900, Pavir.5NG270000, Pavir.5NG271000, Pavir.5NG271100, Pavir.5NG271600, Pavir.5NG271700, Pavir.5NG273000, Pavir.5NG273100, Pavir.5NG274100, Pavir.5NG274900, Pavir.5NG275200, Pavir.5NG275400, Pavir.5NG275900, Pavir.5NG276000, Pavir.5NG276900, Pavir.5NG277100, Pavir.5NG277500, Pavir.5NG277900, Pavir.5NG278200, Pavir.5NG279200, Pavir.5NG279500, Pavir.5NG280400, Pavir.5NG280500,
Pavir.5NG281600, Pavir.5NG282300, Pavir.5NG282400, Pavir.5NG282600, Pavir.5NG283100, Pavir.5NG283300, Pavir.5NG283800, Pavir.5NG284400, Pavir.5NG284800, Pavir.5NG284900, Pavir.5NG285000, Pavir.5NG285200, Pavir.5NG285300, Pavir.5NG285600, Pavir.5NG286100, Pavir.5NG286800, Pavir.5NG286900, Pavir.5NG287100, Pavir.5NG288000, Pavir.5NG288100, Pavir.5NG288800, Pavir.5NG289000, Pavir.5NG289500, Pavir.5NG289900, Pavir.5NG291100,
Pavir.5NG291200, Pavir.5NG291600, Pavir.5NG292400, Pavir.5NG293000, Pavir.5NG293400, Pavir.5NG293600, Pavir.5NG293700, Pavir.5NG293800, Pavir.5NG293900, Pavir.5NG294600, Pavir.5NG294700, Pavir.5NG295000, Pavir.5NG295700, Pavir.5NG296800, Pavir.5NG297000, Pavir.5NG297200, Pavir.5NG297700, Pavir.5NG297900, Pavir.5NG298000, Pavir.5NG298600, Pavir.5NG299400, Pavir.5NG299800, Pavir.5NG300300, Pavir.5NG300500, Pavir.5NG300800,
Pavir.5NG301500, Pavir.5NG302800, Pavir.5NG303400, Pavir.5NG304000, Pavir.5NG304300, Pavir.5NG304800, Pavir.5NG305400, Pavir.5NG305500, Pavir.5NG306800, Pavir.5NG307000, Pavir.5NG307100, Pavir.5NG307200, Pavir.5NG307700, Pavir.5NG308000, Pavir.5NG309000, Pavir.5NG309200, Pavir.5NG309500, Pavir.5NG309800, Pavir.5NG312200, Pavir.5NG312300, Pavir.5NG312400, Pavir.5NG312800, Pavir.5NG313100, Pavir.5NG314100, Pavir.5NG314700,
Pavir.5NG315600, Pavir.5NG315700, Pavir.5NG316000, Pavir.5NG316300, Pavir.5NG316400, Pavir.5NG316500, Pavir.5NG317400, Pavir.5NG317500, Pavir.5NG317900, Pavir.5NG318100, Pavir.5NG318400, Pavir.5NG318800, Pavir.5NG318900, Pavir.5NG320300, Pavir.5NG320600, Pavir.5NG321300, Pavir.5NG321700, Pavir.5NG322400, Pavir.5NG322800, Pavir.5NG323400, Pavir.5NG324000, Pavir.5NG326200, Pavir.5NG326600, Pavir.5NG327200, Pavir.5NG327700,
Pavir.5NG328200, Pavir.5NG328300, Pavir.5NG328500, Pavir.5NG329200, Pavir.5NG329500, Pavir.5NG329800, Pavir.5NG330100, Pavir.5NG330400, Pavir.5NG331000, Pavir.5NG331200, Pavir.5NG331300, Pavir.5NG331500, Pavir.5NG332100, Pavir.5NG332200, Pavir.5NG332400, Pavir.5NG332500, Pavir.5NG333700, Pavir.5NG333900, Pavir.5NG335000, Pavir.5NG335400, Pavir.5NG335900, Pavir.5NG337300, Pavir.5NG337700, Pavir.5NG338000, Pavir.5NG339100,
Pavir.5NG339900, Pavir.5NG340900, Pavir.5NG341500, Pavir.5NG341600, Pavir.5NG342500, Pavir.5NG342900, Pavir.5NG343600, Pavir.5NG344000, Pavir.5NG344300, Pavir.5NG344400, Pavir.5NG344600, Pavir.5NG345800, Pavir.5NG345900, Pavir.5NG346000, Pavir.5NG346400, Pavir.5NG346800, Pavir.5NG348000, Pavir.5NG348300, Pavir.5NG348600, Pavir.5NG349100, Pavir.5NG349200, Pavir.5NG349800, Pavir.5NG350300, Pavir.5NG350700, Pavir.5NG351600,
Pavir.5NG351700, Pavir.5NG352100, Pavir.5NG352300, Pavir.5NG352900, Pavir.5NG353500, Pavir.5NG354400, Pavir.5NG354500, Pavir.5NG354600, Pavir.5NG355400, Pavir.5NG355900, Pavir.5NG356300, Pavir.5NG357000, Pavir.5NG357200, Pavir.5NG357300, Pavir.5NG357700, Pavir.5NG357900, Pavir.5NG358400, Pavir.5NG358700, Pavir.5NG359300, Pavir.5NG359600, Pavir.5NG359700, Pavir.5NG360000, Pavir.5NG360700, Pavir.5NG361700, Pavir.5NG361900,
Pavir.5NG362400, Pavir.5NG363500, Pavir.5NG363600, Pavir.5NG364200, Pavir.5NG364600, Pavir.5NG364700, Pavir.5NG364900, Pavir.5NG366000, Pavir.5NG366100, Pavir.5NG366500, Pavir.5NG366900, Pavir.5NG367000, Pavir.5NG368400, Pavir.5NG368600, Pavir.5NG368800, Pavir.5NG369100, Pavir.5NG370300, Pavir.5NG371000, Pavir.5NG371300, Pavir.5NG371800, Pavir.5NG372300, Pavir.5NG372400, Pavir.5NG372600, Pavir.5NG372800, Pavir.5NG373500,
Pavir.5NG373600, Pavir.5NG373800, Pavir.5NG374300, Pavir.5NG374500, Pavir.5NG374600, Pavir.5NG374800, Pavir.5NG375000, Pavir.5NG375100, Pavir.5NG375200, Pavir.5NG375600, Pavir.5NG375800, Pavir.5NG376100, Pavir.5NG376300, Pavir.5NG376500, Pavir.5NG376900, Pavir.5NG377100, Pavir.5NG377800, Pavir.5NG378600, Pavir.5NG379000, Pavir.5NG379700, Pavir.5NG379800, Pavir.5NG380300, Pavir.5NG381700, Pavir.5NG382000, Pavir.5NG382100,
Pavir.5NG383000, Pavir.5NG383100, Pavir.5NG384100, Pavir.5NG384200, Pavir.5NG384400, Pavir.5NG384900, Pavir.5NG385200, Pavir.5NG385400, Pavir.5NG385500, Pavir.5NG385900, Pavir.5NG386100, Pavir.5NG386200, Pavir.5NG386800, Pavir.5NG387100, Pavir.5NG387200, Pavir.5NG387600, Pavir.5NG387900, Pavir.5NG388400, Pavir.5NG388500, Pavir.5NG388600, Pavir.5NG389000, Pavir.5NG389600, Pavir.5NG390300, Pavir.5NG390400, Pavir.5NG390600,
Pavir.5NG391500, Pavir.5NG392000, Pavir.5NG392400, Pavir.5NG393000, Pavir.5NG393300, Pavir.5NG393600, Pavir.5NG393900, Pavir.5NG394300, Pavir.5NG394500, Pavir.5NG394800, Pavir.5NG395400, Pavir.5NG395500, Pavir.5NG395700, Pavir.5NG395900, Pavir.5NG396500, Pavir.5NG396600, Pavir.5NG396700, Pavir.5NG396800, Pavir.5NG397200, Pavir.5NG397600, Pavir.5NG399600, Pavir.5NG399700, Pavir.5NG402500, Pavir.5NG402600, Pavir.5NG402700,
Pavir.5NG403000, Pavir.5NG403800, Pavir.5NG404300, Pavir.5NG404500, Pavir.5NG404900, Pavir.5NG405600, Pavir.5NG406700, Pavir.5NG407000, Pavir.5NG408400, Pavir.5NG408500, Pavir.5NG409000, Pavir.5NG409200, Pavir.5NG409300, Pavir.5NG409400, Pavir.5NG410300, Pavir.5NG411100, Pavir.5NG411400, Pavir.5NG412000, Pavir.5NG412100, Pavir.5NG413300, Pavir.5NG414200, Pavir.5NG414600, Pavir.5NG415100, Pavir.5NG415400, Pavir.5NG416000,
Pavir.5NG416300, Pavir.5NG417600, Pavir.5NG417700, Pavir.5NG418200, Pavir.5NG418300, Pavir.5NG418600, Pavir.5NG418700, Pavir.5NG420000, Pavir.5NG421000, Pavir.5NG421200, Pavir.5NG421800, Pavir.5NG422400, Pavir.5NG423200, Pavir.5NG423800, Pavir.5NG424000, Pavir.5NG424300, Pavir.5NG424400, Pavir.5NG424900, Pavir.5NG425700, Pavir.5NG425900, Pavir.5NG426500, Pavir.5NG426600, Pavir.5NG427000, Pavir.5NG427700, Pavir.5NG427800,
Pavir.5NG427900, Pavir.5NG428600, Pavir.5NG429800, Pavir.5NG430400, Pavir.5NG431900, Pavir.5NG432500, Pavir.5NG432600, Pavir.5NG433000, Pavir.5NG433300, Pavir.5NG433800, Pavir.5NG433900, Pavir.5NG434300, Pavir.5NG435200, Pavir.5NG435500, Pavir.5NG435600, Pavir.5NG435800, Pavir.5NG436000, Pavir.5NG436300, Pavir.5NG436600, Pavir.5NG436700, Pavir.5NG437000, Pavir.5NG437300, Pavir.5NG437400, Pavir.5NG437900, Pavir.5NG438800,
Pavir.5NG439100, Pavir.5NG439700, Pavir.5NG439800, Pavir.5NG440000, Pavir.5NG441100, Pavir.5NG441200, Pavir.5NG441500, Pavir.5NG441800, Pavir.5NG441900, Pavir.5NG442600, Pavir.5NG443300, Pavir.5NG443900, Pavir.5NG444100, Pavir.5NG444200, Pavir.5NG444300, Pavir.5NG444700, Pavir.5NG446100, Pavir.5NG446600, Pavir.5NG447700, Pavir.5NG447900, Pavir.5NG449200, Pavir.5NG449300, Pavir.5NG449800, Pavir.5NG450200, Pavir.5NG450300,
Pavir.5NG450800, Pavir.5NG451000, Pavir.5NG451200, Pavir.5NG451400, Pavir.5NG451500, Pavir.5NG451700, Pavir.5NG452700, Pavir.5NG453100, Pavir.5NG453700, Pavir.5NG453900, Pavir.5NG454300, Pavir.5NG454700, Pavir.5NG455000, Pavir.5NG456300, Pavir.5NG456500, Pavir.5NG456900, Pavir.5NG457000, Pavir.5NG457200, Pavir.5NG457400, Pavir.5NG457500, Pavir.5NG457600, Pavir.5NG457700, Pavir.5NG457800, Pavir.5NG458100, Pavir.5NG458600,
Pavir.5NG459100, Pavir.5NG459700, Pavir.5NG459800, Pavir.5NG460100, Pavir.5NG460300, Pavir.5NG460900, Pavir.5NG461000, Pavir.5NG463400, Pavir.5NG463600, Pavir.5NG463900, Pavir.5NG464300, Pavir.5NG464400, Pavir.5NG464500, Pavir.5NG464700, Pavir.5NG464900, Pavir.5NG465000, Pavir.5NG465200, Pavir.5NG465400, Pavir.5NG466500, Pavir.5NG466700, Pavir.5NG467200, Pavir.5NG468500, Pavir.5NG469100, Pavir.5NG469200, Pavir.5NG469300,
Pavir.5NG469400, Pavir.5NG469700, Pavir.5NG470400, Pavir.5NG470900, Pavir.5NG471500, Pavir.5NG473700, Pavir.5NG474300, Pavir.5NG474700, Pavir.5NG475700, Pavir.5NG476000, Pavir.5NG477400, Pavir.5NG478500, Pavir.5NG478700, Pavir.5NG478900, Pavir.5NG479100, Pavir.5NG479300, Pavir.5NG479500, Pavir.5NG479800, Pavir.5NG480400, Pavir.5NG480500, Pavir.5NG480800, Pavir.5NG481300, Pavir.5NG481600, Pavir.5NG481700, Pavir.5NG482800,
Pavir.5NG483000, Pavir.5NG483500, Pavir.5NG484000, Pavir.5NG484700, Pavir.5NG484800, Pavir.5NG486500, Pavir.5NG486700, Pavir.5NG487400, Pavir.5NG488500, Pavir.5NG489200, Pavir.5NG489400, Pavir.5NG490000, Pavir.5NG490300, Pavir.5NG490400, Pavir.5NG490700, Pavir.5NG491000, Pavir.5NG492000, Pavir.5NG492100, Pavir.5NG492500, Pavir.5NG492600, Pavir.5NG493000, Pavir.5NG493400, Pavir.5NG493700, Pavir.5NG493800, Pavir.5NG494700,
Pavir.5NG494800, Pavir.5NG495300, Pavir.5NG496300, Pavir.5NG496600, Pavir.5NG497300, Pavir.5NG498700, Pavir.5NG499500, Pavir.5NG500100, Pavir.5NG500200, Pavir.5NG500300, Pavir.5NG501900, Pavir.5NG502100, Pavir.5NG502200, Pavir.5NG502600, Pavir.5NG503000, Pavir.5NG503900, Pavir.5NG504700, Pavir.5NG504800, Pavir.5NG504900, Pavir.5NG506000, Pavir.5NG507000, Pavir.5NG507200, Pavir.5NG508600, Pavir.5NG508700, Pavir.5NG508800,
Pavir.5NG510300, Pavir.5NG510500, Pavir.5NG510600, Pavir.5NG511200, Pavir.5NG511300, Pavir.5NG512000, Pavir.5NG512200, Pavir.5NG513000, Pavir.5NG513300, Pavir.5NG514500, Pavir.5NG514900, Pavir.5NG515200, Pavir.5NG515400, Pavir.5NG516300, Pavir.5NG516500, Pavir.5NG516700, Pavir.5NG517300, Pavir.5NG517800, Pavir.5NG518000, Pavir.5NG518100, Pavir.5NG518600, Pavir.5NG519000, Pavir.5NG519100, Pavir.5NG519500, Pavir.5NG520000,
Pavir.5NG520500, Pavir.5NG520700, Pavir.5NG520800, Pavir.5NG522000, Pavir.5NG522600, Pavir.5NG522700, Pavir.5NG523700, Pavir.5NG524400, Pavir.5NG524500, Pavir.5NG524700, Pavir.5NG525700, Pavir.5NG525800, Pavir.5NG526400, Pavir.5NG526500, Pavir.5NG526700, Pavir.5NG527000, Pavir.5NG527100, Pavir.5NG527200, Pavir.5NG527400, Pavir.5NG527500, Pavir.5NG528100, Pavir.5NG528400, Pavir.5NG528800, Pavir.5NG529500, Pavir.5NG530000,
Pavir.5NG531800, Pavir.5NG532200, Pavir.5NG532700, Pavir.5NG533000, Pavir.5NG533100, Pavir.5NG533200, Pavir.5NG533600, Pavir.5NG533700, Pavir.5NG534300, Pavir.5NG534400, Pavir.5NG534500, Pavir.5NG534600, Pavir.5NG534800, Pavir.5NG535200, Pavir.5NG535700, Pavir.5NG535800, Pavir.5NG535900, Pavir.5NG536400, Pavir.5NG536600, Pavir.5NG536900, Pavir.5NG537100, Pavir.5NG537400, Pavir.5NG537500, Pavir.5NG537600, Pavir.5NG537700,
Pavir.5NG538400, Pavir.5NG538700, Pavir.5NG539000, Pavir.5NG539100, Pavir.5NG539400, Pavir.5NG539600, Pavir.5NG539700, Pavir.5NG540300, Pavir.5NG540600, Pavir.5NG540900, Pavir.5NG541000, Pavir.5NG542200, Pavir.5NG542300, Pavir.5NG543000, Pavir.5NG543300, Pavir.5NG543500, Pavir.5NG544000, Pavir.5NG544300, Pavir.5NG544600, Pavir.5NG545800, Pavir.5NG546300, Pavir.5NG546800, Pavir.5NG547500, Pavir.5NG547700, Pavir.5NG548800,
Pavir.5NG548900, Pavir.5NG549200, Pavir.5NG549500, Pavir.5NG549800, Pavir.5NG549900, Pavir.5NG550500, Pavir.5NG550900, Pavir.5NG551000, Pavir.5NG551200, Pavir.5NG551300, Pavir.5NG551500, Pavir.5NG552000, Pavir.5NG552800, Pavir.5NG552900, Pavir.5NG553100, Pavir.5NG553200, Pavir.5NG553600, Pavir.5NG554500, Pavir.5NG554900, Pavir.5NG555100, Pavir.5NG555200, Pavir.5NG555500, Pavir.5NG556900, Pavir.5NG558100, Pavir.5NG558500,
Pavir.5NG558600, Pavir.5NG558800, Pavir.5NG559100, Pavir.5NG560200, Pavir.5NG560400, Pavir.5NG560700, Pavir.5NG560800, Pavir.5NG561100, Pavir.5NG562200, Pavir.5NG562300, Pavir.5NG562400, Pavir.5NG562800, Pavir.5NG563600, Pavir.5NG564400, Pavir.5NG564500, Pavir.5NG564900, Pavir.5NG565400, Pavir.5NG565800, Pavir.5NG566100, Pavir.5NG566400, Pavir.5NG567800, Pavir.5NG567900, Pavir.5NG568500, Pavir.5NG569000, Pavir.5NG570800,
Pavir.5NG571200, Pavir.5NG571500, Pavir.5NG571600, Pavir.5NG571700, Pavir.5NG572300, Pavir.5NG572700, Pavir.5NG573800, Pavir.5NG574100, Pavir.5NG574800, Pavir.5NG575000, Pavir.5NG575100, Pavir.5NG575400, Pavir.5NG575600, Pavir.5NG575700, Pavir.5NG576200, Pavir.5NG577700, Pavir.5NG578800, Pavir.5NG579000, Pavir.5NG580600, Pavir.5NG580700, Pavir.5NG580800, Pavir.5NG581500, Pavir.5NG581600, Pavir.5NG582100, Pavir.5NG582400,
Pavir.5NG582600, Pavir.5NG583300, Pavir.5NG583400, Pavir.5NG584100, Pavir.5NG584400, Pavir.5NG584500, Pavir.5NG585000, Pavir.5NG585500, Pavir.5NG585600, Pavir.5NG586100, Pavir.5NG586300, Pavir.5NG586500, Pavir.5NG586800, Pavir.5NG587500, Pavir.5NG587700, Pavir.5NG587900, Pavir.5NG588200, Pavir.5NG588900, Pavir.5NG590200, Pavir.5NG590300, Pavir.5NG590400, Pavir.5NG590600, Pavir.5NG591000, Pavir.5NG591300, Pavir.5NG591400
